Glycerophospholipid metabolism in Lachnospiraceae nov ERR2221285 (part 1 of 2)
Subsystem of AGORA2 Lachnospiraceae nov ERR2221285, a genome-scale metabolic model of Lachnospiraceae nov ERR2221285, version 2.01. It holds 141 reactions and 34 genes.
Reactions are grouped by the subsystem they have in other AGORA2 strains.

1. anteisoheptadecanoyl-UDP-glucosyltransferase (monoglucosyl) (AIHDUDPMG)
   1,2-Dianteisoheptadecanoyl-sn-glycerol + UDPglucose ⇌ H+ + Monoglucosyl-1,2 dianteisoheptadecanoylglycerol + UDP  (cytoplasm)
   Genes: ERR2221285.contigs.RAST.CDS.5874
   MetaNetX MNXR80529

2. anteisoheptadecanoyl-UDP-glucosyltransferase (diglucosyl) (AIHDUPDG)
   Monoglucosyl-1,2 dianteisoheptadecanoylglycerol + UDPglucose ⇌ Diglucosyl-1,2 dianteisoheptadecanoylglycerol + H+ + UDP  (cytoplasm)
   Genes: ERR2221285.contigs.RAST.CDS.5874
   MetaNetX MNXR80520

3. 14-methyl-hexa-decanoyl-ACP[acyl-carrier-protein] transferase (AIHPDCOATA), EC 2.3.1.180
   14-methyl-hexa-decanoyl-ACP + CoA ⇌ acyl carrier protein + fa12coa,Anteiso-C17:0 CoA Anteisoheptadecanoyl-CoA  (cytoplasm)
   Genes: ERR2221285.contigs.RAST.CDS.2341
   MetaNetX MNXR53361

4. 2-methylbutanoyl-CoA[acyl-carrier-protein] transferase (2MBCOATA), EC 2.3.1.180
   2-methylbutanoyl-CoA(4-) + acyl carrier protein ⇌ 2-methylbutanoyl-ACP,2-methylbutyryl-ACP + CoA  (cytoplasm)
   Genes: ERR2221285.contigs.RAST.CDS.2341
   MetaNetX MNXR53357

5. 12-methyl-tetra-decanoyl-ACP[acyl-carrier-protein] transferase (AIPDCOATA), EC 2.3.1.180
   12-methyl-tetra-decanoyl-ACP + CoA ⇌ acyl carrier protein + fa4coa,Anteiso-C15:0 CoA Anteisopentadecanoyl-CoA  (cytoplasm)
   Genes: ERR2221285.contigs.RAST.CDS.2341
   MetaNetX MNXR53360

6. 2-methylpropionyl-CoA[acyl-carrier-protein] transferase (IBCOATA), EC 2.3.1.180
   acyl carrier protein + isobutyryl-CoA(4-) ⇌ 2-methylpropionyl-ACP,isobutyryl-ACP + CoA  (cytoplasm)
   Genes: ERR2221285.contigs.RAST.CDS.2341
   MetaNetX MNXR53359

7. 14-methyl-pentadecanoyl-ACP[acyl-carrier-protein] transferase (IHDCOATA), EC 2.3.1.180
   14-methyl-pentadecanoyl-ACP + CoA ⇌ acyl carrier protein + fa6coa,Iso-C16:0 CoA Isohexadecanoyl-CoA  (cytoplasm)
   Genes: ERR2221285.contigs.RAST.CDS.2341
   MetaNetX MNXR53365

8. 15-methyl-hexa-decanoyl-ACP[acyl-carrier-protein] transferase (IHPDCOATA), EC 2.3.1.180
   15-methyl-hexa-decanoyl-ACP + CoA ⇌ acyl carrier protein + fa11coa, Iso-C17:0 CoA Isoheptadecanoyl-CoA  (cytoplasm)
   Genes: ERR2221285.contigs.RAST.CDS.2341
   MetaNetX MNXR53363

9. 13-methyl-tetra-decanoyl-ACP[acyl-carrier-protein] transferase (IPDCOATA), EC 2.3.1.180
   13-methyl-tetra-decanoyl-ACP + CoA ⇌ acyl carrier protein + fa3coa,Iso-C15:0 CoA Isopentadecanoyl-CoA  (cytoplasm)
   Genes: ERR2221285.contigs.RAST.CDS.2341
   MetaNetX MNXR53362

10. 12-methyl-tridecanoyl-ACP[acyl-carrier-protein] transferase (ITDCOATA), EC 2.3.1.180
   12-methyl-tridecanoyl-ACP + CoA ⇌ acyl carrier protein + fa1coa,Iso-C14:0 CoA Isotetradecanoyl-CoA  (cytoplasm)
   Genes: ERR2221285.contigs.RAST.CDS.2341
   MetaNetX MNXR53364

11. 3-methylbutanoyl-CoA[acyl-carrier-protein] transferase (IVCOATA), EC 2.3.1.180
   acyl carrier protein + Isovaleryl-CoA ⇌ 3-methylbutanoyl-ACP,isovaleryl-ACP + CoA  (cytoplasm)
   Genes: ERR2221285.contigs.RAST.CDS.2341
   MetaNetX MNXR53358

12. hexadecanoyl-ACP[acyl-carrier-protein] transferase (PMTCOATA), EC 2.3.1.180
   CoA + Palmitoyl-ACP (n-C16:0ACP) ⇌ acyl carrier protein + Palmitoyl-CoA (n-C16:0CoA)  (cytoplasm)
   Genes: ERR2221285.contigs.RAST.CDS.2341
   MetaNetX MNXR78083

13. stearyl-ACP[acyl-carrier-protein] transferase (STCOATA), EC 2.3.1.180
   CoA + Octadecanoyl-ACP (n-C18:0ACP) ⇌ acyl carrier protein + Stearoyl-CoA (n-C18:0CoA)  (cytoplasm)
   Genes: ERR2221285.contigs.RAST.CDS.2341
   MetaNetX MNXR53368

14. tetradecanoyl-ACP[acyl-carrier-protein] transferase (TDCOATA), EC 2.3.1.180
   CoA + Myristoyl-ACP (n-C14:0ACP) ⇌ acyl carrier protein + Tetradecanoyl-CoA (n-C14:0CoA)  (cytoplasm)
   Genes: ERR2221285.contigs.RAST.CDS.2341
   MetaNetX MNXR53366

15. myristoyl-1-acylglycerol-3-phosphate O-acyltransferase (ACOAAGPAT140), EC 2.3.1.51
   1-tetradecanoyl-sn-glycerol 3-phosphate + Tetradecanoyl-CoA (n-C14:0CoA) → CoA + 1,2-ditetradecanoyl-sn-glycerol 3-phosphate  (cytoplasm)
   Genes: ERR2221285.contigs.RAST.CDS.2005 or ERR2221285.contigs.RAST.CDS.2685
   MetaNetX MNXR94333

16. CDP-diacylglycerol synthetase (n-C14:0) (DASYN140), EC 2.7.7.41
   CTP + H+ + 1,2-ditetradecanoyl-sn-glycerol 3-phosphate → CDP-1,2-ditetradecanoylglycerol + Diphosphate  (cytoplasm)
   Genes: ERR2221285.contigs.RAST.CDS.3482
   MetaNetX MNXR82152

17. Phosphatidylglycerol synthase (n-C14:0) (PGSA140), EC 2.7.8.5
   CDP-1,2-ditetradecanoylglycerol + Glycerol 3-phosphate → CMP + H+ + Phosphatidylglycerophosphate (ditetradecanoyl, n-C14:0)  (cytoplasm)
   Genes: ERR2221285.contigs.RAST.CDS.4256 or ERR2221285.contigs.RAST.CDS.3617 or ERR2221285.contigs.RAST.CDS.2260
   MetaNetX MNXR69693

18. stearoyl-1-acylglycerol-3-phosphate O-acyltransferase (ACOAAGPAT180), EC 2.3.1.51
   1-octadecanoyl-sn-glycerol 3-phosphate + Stearoyl-CoA (n-C18:0CoA) → CoA + 1,2-dioctadecanoyl-sn-glycerol 3-phosphate  (cytoplasm)
   Genes: ERR2221285.contigs.RAST.CDS.2685 or ERR2221285.contigs.RAST.CDS.2005
   MetaNetX MNXR94334

19. CDP-diacylglycerol synthetase (n-C18:0) (DASYN180), EC 2.7.7.41
   CTP + H+ + 1,2-dioctadecanoyl-sn-glycerol 3-phosphate → CDP-1,2-dioctadecanoylglycerol + Diphosphate  (cytoplasm)
   Genes: ERR2221285.contigs.RAST.CDS.3482
   MetaNetX MNXR82154

20. Phosphatidylglycerol synthase (n-C18:0) (PGSA180), EC 2.7.8.5
   CDP-1,2-dioctadecanoylglycerol + Glycerol 3-phosphate → CMP + H+ + Phosphatidylglycerophosphate (dioctadecanoyl, n-C18:0)  (cytoplasm)
   Genes: ERR2221285.contigs.RAST.CDS.4256 or ERR2221285.contigs.RAST.CDS.3617 or ERR2221285.contigs.RAST.CDS.2260
   MetaNetX MNXR69698

21. phosphatidylglycerol phosphate phosphatase (n-C18:0) (PGPP180), EC 3.1.3.27
   H2O + Phosphatidylglycerophosphate (dioctadecanoyl, n-C18:0) → Phosphatidylglycerol (dioctadecanoyl, n-C18:0) + phosphate  (cytoplasm)
   MetaNetX MNXR69686

22. stearoyl-cardiolipin synthase (CLPNS180), EC 2.7.8.-
   2 Phosphatidylglycerol (dioctadecanoyl, n-C18:0) ⇌ cardiolipin (tetraoctadecanoyl, n-C18:0) + Glycerol  (cytoplasm)
   Genes: ERR2221285.contigs.RAST.CDS.2008 or ERR2221285.contigs.RAST.CDS.5943
   MetaNetX MNXR80555

23. myristoyl-cardiolipin synthase (CLPNS140), EC 2.7.8.-
   2 Phosphatidylglycerol (ditetradecanoyl, n-C14:0) ⇌ cardiolipin (tetratetradecanoyl, n-C14:0) + Glycerol  (cytoplasm)
   Genes: ERR2221285.contigs.RAST.CDS.2008 or ERR2221285.contigs.RAST.CDS.5943
   MetaNetX MNXR94338

24. palmitoyl-cardiolipin synthase (CLPNS160), EC 2.7.8.-
   2 Phosphatidylglycerol (dihexadecanoyl, n-C16:0) ⇌ cardiolipin (tetrahexadecanoyl, n-C16:0) + Glycerol  (cytoplasm)
   Genes: ERR2221285.contigs.RAST.CDS.2008 or ERR2221285.contigs.RAST.CDS.5943
   MetaNetX MNXR80553

25. anteisopentadecanoyl-cardiolipin synthase (CLPNSAI15), EC 2.7.8.-
   2 Phosphatidylglycerol (12-methyl-tetradecanoyl, anteiso-C15) ⇌ cardiolipin (12-methyl-tetradecanoyl, anteiso-C15) + Glycerol  (cytoplasm)
   Genes: ERR2221285.contigs.RAST.CDS.2008 or ERR2221285.contigs.RAST.CDS.5943
   MetaNetX MNXR80560

26. anteisoheptadecanoyl-cardiolipin synthase (CLPNSAI17), EC 2.7.8.-
   2 Phosphatidylglycerol (14-methyl-hexadecanoyl, anteiso-C17) ⇌ cardiolipin (14-methyl-hexadecanoyl, anteiso-C17) + Glycerol  (cytoplasm)
   Genes: ERR2221285.contigs.RAST.CDS.2008 or ERR2221285.contigs.RAST.CDS.5943
   MetaNetX MNXR80557

27. isotetradecanoyl-cardiolipin synthase (CLPNSI14), EC 2.7.8.-
   2 Phosphatidylglycerol (12-methyltridecanoyl, iso-C14) ⇌ cardiolipin (12-methyl-tridecanoyl, iso-C14) + Glycerol  (cytoplasm)
   Genes: ERR2221285.contigs.RAST.CDS.5943 or ERR2221285.contigs.RAST.CDS.2008
   MetaNetX MNXR80558

28. isopentadecanoyl-cardiolipin synthase (CLPNSI15), EC 2.7.8.-
   2 Phosphatidylglycerol (13-methyltetradecanoyl, iso-C15) ⇌ cardiolipin (13-methyl-tetradecanoyl, iso-C15) + Glycerol  (cytoplasm)
   Genes: ERR2221285.contigs.RAST.CDS.5943 or ERR2221285.contigs.RAST.CDS.2008
   MetaNetX MNXR80559

29. isohexadecanoyl-cardiolipin synthase (CLPNSI16), EC 2.7.8.-
   2 Phosphatidylglycerol (14-methylpentadecanoyl, iso-C16) ⇌ cardiolipin (14-methyl-pentadecanoyl, iso-C16) + Glycerol  (cytoplasm)
   Genes: ERR2221285.contigs.RAST.CDS.2008 or ERR2221285.contigs.RAST.CDS.5943
   MetaNetX MNXR80561

30. isoheptadecanoyl-cardiolipin synthase (CLPNSI17), EC 2.7.8.-
   2 Phosphatidylglycerol (15-methyl-hexadecanoyl, iso-C17) ⇌ cardiolipin (15-methyl-hexadecanoyl, iso-C17) + Glycerol  (cytoplasm)
   Genes: ERR2221285.contigs.RAST.CDS.5943 or ERR2221285.contigs.RAST.CDS.2008
   MetaNetX MNXR80556

31. Glycerol dehydrogenase (GLYCDx), EC 1.1.1.6
   Glycerol + NAD+ → glycerone + H+ + NADH  (cytoplasm)
   Genes: ERR2221285.contigs.RAST.CDS.6354
   MetaNetX MNXR69172

32. dihydroxyacetone kinase (DHAK), EC 2.7.1.29
   ATP + glycerone → ADP + Dihydroxyacetone phosphate + H+  (cytoplasm)
   Genes: ERR2221285.contigs.RAST.CDS.2531 or ERR2221285.contigs.RAST.CDS.4461 or ERR2221285.contigs.RAST.CDS.4462 or ERR2221285.contigs.RAST.CDS.3302 or ERR2221285.contigs.RAST.CDS.2532
   MetaNetX MNXR1537

33. Alkaline Phosphatase (ALKP), EC 3.1.3.1
   Dihydroxyacetone phosphate + H2O → glycerone + phosphate  (cytoplasm)
   Genes: ERR2221285.contigs.RAST.CDS.2993
   MetaNetX MNXR662

34. Glycerol-3-Phosphate Dehydrogenase (NAD) (G3PD1), EC 1.1.1.94
   Glycerol 3-phosphate + NAD+ ⇌ Dihydroxyacetone phosphate + H+ + NADH  (cytoplasm)
   Genes: ERR2221285.contigs.RAST.CDS.1615
   MetaNetX MNXR2438

35. Glycerol Kinase (GLYK), EC 2.7.1.30
   ATP + Glycerol → ADP + Glycerol 3-phosphate + H+  (cytoplasm)
   Genes: ERR2221285.contigs.RAST.CDS.1196 or ERR2221285.contigs.RAST.CDS.2453
   Rhea 21647; KEGG R00847; MetaNetX MNXR100348

36. glycerol-3-phosphate acyltransferase (C12:0) (G3PAT120), EC 2.3.1.15
   Dodecanoyl-ACP (n-C12:0ACP) + Glycerol 3-phosphate → 1-acyl-sn-glycerol 3-phosphate(2-) + acyl carrier protein  (cytoplasm)
   Genes: ERR2221285.contigs.RAST.CDS.1616 and ERR2221285.contigs.RAST.CDS.3585
   MetaNetX MNXR55513

37. 1-tetradecanoyl-sn-glycerol 3-phosphate O-acyltransferase (n-C12:0) (AGPAT120), EC 2.3.1.51
   1-acyl-sn-glycerol 3-phosphate(2-) + Dodecanoyl-ACP (n-C12:0ACP) → acyl carrier protein + 1,2-didodecanoyl-sn-glycerol 3-phosphate  (cytoplasm)
   Genes: ERR2221285.contigs.RAST.CDS.2685 or ERR2221285.contigs.RAST.CDS.2005
   MetaNetX MNXR68311

38. CDP-diacylglycerol synthetase (n-C12:0) (DASYN120), EC 2.7.7.41
   CTP + H+ + 1,2-didodecanoyl-sn-glycerol 3-phosphate → CDP-1,2-didodecanoylglycerol + Diphosphate  (cytoplasm)
   Genes: ERR2221285.contigs.RAST.CDS.3482
   MetaNetX MNXR68647

39. Phosphatidylglycerol synthase (n-C12:0) (PGSA120), EC 2.7.8.5
   CDP-1,2-didodecanoylglycerol + Glycerol 3-phosphate → CMP + H+ + Phosphatidylglycerophosphate (didodecanoyl, n-C12:0)  (cytoplasm)
   Genes: ERR2221285.contigs.RAST.CDS.4256 or ERR2221285.contigs.RAST.CDS.3617 or ERR2221285.contigs.RAST.CDS.2260
   MetaNetX MNXR69692

40. Lysophospholipase L1 (2-acylglycerophosphotidate, n-C12:0) (LPLIPAL1A120), EC 3.1.1.5
   1-acyl-sn-glycerol 3-phosphate(2-) + H2O → laurate + Glycerol 3-phosphate + H+  (cytoplasm)
   Genes: ERR2221285.contigs.RAST.CDS.2871 or ERR2221285.contigs.RAST.CDS.3742 or ERR2221285.contigs.RAST.CDS.3466
   MetaNetX MNXR3269

41. glycerol-3-phosphate acyltransferase (C14:0) (G3PAT140), EC 2.3.1.15
   Glycerol 3-phosphate + Myristoyl-ACP (n-C14:0ACP) → 1-tetradecanoyl-sn-glycerol 3-phosphate + acyl carrier protein  (cytoplasm)
   Genes: ERR2221285.contigs.RAST.CDS.1616 and ERR2221285.contigs.RAST.CDS.3585
   MetaNetX MNXR69065

42. 1-tetradecanoyl-sn-glycerol 3-phosphate O-acyltransferase (n-C14:0) (AGPAT140), EC 2.3.1.51
   1-tetradecanoyl-sn-glycerol 3-phosphate + Myristoyl-ACP (n-C14:0ACP) → acyl carrier protein + 1,2-ditetradecanoyl-sn-glycerol 3-phosphate  (cytoplasm)
   Genes: ERR2221285.contigs.RAST.CDS.2005 or ERR2221285.contigs.RAST.CDS.2685
   MetaNetX MNXR81582

43. Lysophospholipase L1 (2-acylglycerophosphotidate, n-C14:0) (LPLIPAL1A140), EC 3.1.1.5
   1-tetradecanoyl-sn-glycerol 3-phosphate + H2O → Glycerol 3-phosphate + H+ + tetradecanoate (n-C14:0)  (cytoplasm)
   Genes: ERR2221285.contigs.RAST.CDS.3742 or ERR2221285.contigs.RAST.CDS.3466 or ERR2221285.contigs.RAST.CDS.2871
   MetaNetX MNXR3270

44. glycerol-3-phosphate acyltransferase (C14:1) (G3PAT141), EC 2.3.1.15
   Glycerol 3-phosphate + cis-tetradec-7-enoyl-[acyl-carrier protein] (n-C14:1) → 1-tetradec-7-enoyl-sn-glycerol 3-phosphate + acyl carrier protein  (cytoplasm)
   Genes: ERR2221285.contigs.RAST.CDS.1616 and ERR2221285.contigs.RAST.CDS.3585
   MetaNetX MNXR69066

45. 1-tetradec-7-enoyl-sn-glycerol 3-phosphate O-acyltransferase (n-C14:1) (AGPAT141), EC 2.3.1.51
   1-tetradec-7-enoyl-sn-glycerol 3-phosphate + cis-tetradec-7-enoyl-[acyl-carrier protein] (n-C14:1) → acyl carrier protein + 1,2-ditetradec-7-enoyl-sn-glycerol 3-phosphate  (cytoplasm)
   Genes: ERR2221285.contigs.RAST.CDS.2005 or ERR2221285.contigs.RAST.CDS.2685
   MetaNetX MNXR68313

46. CDP-diacylglycerol synthetase (n-C14:1) (DASYN141), EC 2.7.7.41
   CTP + H+ + 1,2-ditetradec-7-enoyl-sn-glycerol 3-phosphate → CDP-1,2-ditetradec-7-enoylglycerol + Diphosphate  (cytoplasm)
   Genes: ERR2221285.contigs.RAST.CDS.3482
   MetaNetX MNXR68649

47. Phosphatidylglycerol synthase (n-C14:1) (PGSA141), EC 2.7.8.5
   CDP-1,2-ditetradec-7-enoylglycerol + Glycerol 3-phosphate → CMP + H+ + Phosphatidylglycerophosphate (ditetradec-7-enoyl, n-C14:1)  (cytoplasm)
   Genes: ERR2221285.contigs.RAST.CDS.2260 or ERR2221285.contigs.RAST.CDS.3617 or ERR2221285.contigs.RAST.CDS.4256
   MetaNetX MNXR69694

48. Lysophospholipase L1 (2-acylglycerophosphotidate, n-C14:1) (LPLIPAL1A141), EC 3.1.1.5
   1-tetradec-7-enoyl-sn-glycerol 3-phosphate + H2O → Glycerol 3-phosphate + H+ + tetradecenoate (n-C14:1)  (cytoplasm)
   Genes: ERR2221285.contigs.RAST.CDS.2871 or ERR2221285.contigs.RAST.CDS.3742 or ERR2221285.contigs.RAST.CDS.3466
   MetaNetX MNXR69333

49. glycerol-3-phosphate acyltransferase (C16:0) (G3PAT160), EC 2.3.1.15
   Glycerol 3-phosphate + Palmitoyl-ACP (n-C16:0ACP) → 1-hexadecanoyl-sn-glycerol 3-phosphate + acyl carrier protein  (cytoplasm)
   Genes: ERR2221285.contigs.RAST.CDS.3585 and ERR2221285.contigs.RAST.CDS.1616
   MetaNetX MNXR69067

50. palmitoyl-1-acylglycerol-3-phosphate O-acyltransferase (ACOAAGPAT160), EC 2.3.1.51
   1-hexadecanoyl-sn-glycerol 3-phosphate + Palmitoyl-CoA (n-C16:0CoA) → CoA + 1,2-dihexadecanoyl-sn-glycerol 3-phosphate  (cytoplasm)
   Genes: ERR2221285.contigs.RAST.CDS.2685 or ERR2221285.contigs.RAST.CDS.2005
   MetaNetX MNXR94332

51. CDP-diacylglycerol synthetase (n-C16:0) (DASYN160), EC 2.7.7.41
   CTP + H+ + 1,2-dihexadecanoyl-sn-glycerol 3-phosphate → CDP-1,2-dihexadecanoylglycerol + Diphosphate  (cytoplasm)
   Genes: ERR2221285.contigs.RAST.CDS.3482
   MetaNetX MNXR82153

52. Phosphatidylglycerol synthase (n-C16:0) (PGSA160), EC 2.7.8.5
   CDP-1,2-dihexadecanoylglycerol + Glycerol 3-phosphate → CMP + H+ + Phosphatidylglycerophosphate (dihexadecanoyl, n-C16:0)  (cytoplasm)
   Genes: ERR2221285.contigs.RAST.CDS.4256 or ERR2221285.contigs.RAST.CDS.3617 or ERR2221285.contigs.RAST.CDS.2260
   MetaNetX MNXR69695

53. 1-hexadecanoyl-sn-glycerol 3-phosphate O-acyltransferase (n-C16:0) (AGPAT160), EC 2.3.1.51
   1-hexadecanoyl-sn-glycerol 3-phosphate + Palmitoyl-ACP (n-C16:0ACP) → acyl carrier protein + 1,2-dihexadecanoyl-sn-glycerol 3-phosphate  (cytoplasm)
   Genes: ERR2221285.contigs.RAST.CDS.2685 or ERR2221285.contigs.RAST.CDS.2005
   MetaNetX MNXR81583

54. Lysophospholipase L1 (2-acylglycerophosphotidate, n-C16:0) (LPLIPAL1A160), EC 3.1.1.5
   1-hexadecanoyl-sn-glycerol 3-phosphate + H2O → Glycerol 3-phosphate + H+ + Hexadecanoate (n-C16:0)  (cytoplasm)
   Genes: ERR2221285.contigs.RAST.CDS.3466 or ERR2221285.contigs.RAST.CDS.3742 or ERR2221285.contigs.RAST.CDS.2871
   MetaNetX MNXR69334

55. glycerol-3-phosphate acyltransferase (C16:1) (G3PAT161), EC 2.3.1.15
   Glycerol 3-phosphate + cis-hexadec-9-enoyl-[acyl-carrier protein] (n-C16:1) → 1-hexadec-9-enoyl-sn-glycerol 3-phosphate + acyl carrier protein  (cytoplasm)
   Genes: ERR2221285.contigs.RAST.CDS.1616 and ERR2221285.contigs.RAST.CDS.3585
   MetaNetX MNXR82925

56. 1-hexadec-7-enoyl-sn-glycerol 3-phosphate O-acyltransferase (n-C16:1) (AGPAT161), EC 2.3.1.51
   1-hexadec-9-enoyl-sn-glycerol 3-phosphate + cis-hexadec-9-enoyl-[acyl-carrier protein] (n-C16:1) → acyl carrier protein + 1,2-dihexadec-9-enoyl-sn-glycerol 3-phosphate  (cytoplasm)
   Genes: ERR2221285.contigs.RAST.CDS.2685 or ERR2221285.contigs.RAST.CDS.2005
   MetaNetX MNXR81585

57. CDP-diacylglycerol synthetase (n-C16:1) (DASYN161), EC 2.7.7.41
   CTP + H+ + 1,2-dihexadec-9-enoyl-sn-glycerol 3-phosphate → CDP-1,2-dihexadec-9-enoylglycerol + Diphosphate  (cytoplasm)
   Genes: ERR2221285.contigs.RAST.CDS.3482
   MetaNetX MNXR68652

58. Phosphatidylglycerol synthase (n-C16:1) (PGSA161), EC 2.7.8.5
   CDP-1,2-dihexadec-9-enoylglycerol + Glycerol 3-phosphate → CMP + H+ + Phosphatidylglycerophosphate (dihexadec-9-enoyl, n-C16:1)  (cytoplasm)
   Genes: ERR2221285.contigs.RAST.CDS.3617 or ERR2221285.contigs.RAST.CDS.4256 or ERR2221285.contigs.RAST.CDS.2260
   MetaNetX MNXR69697

59. Lysophospholipase L1 (2-acylglycerophosphotidate, n-C16:1) (LPLIPAL1A161), EC 3.1.1.5
   1-hexadec-9-enoyl-sn-glycerol 3-phosphate + H2O → Glycerol 3-phosphate + H+ + Hexadecenoate (n-C16:1)  (cytoplasm)
   Genes: ERR2221285.contigs.RAST.CDS.2871 or ERR2221285.contigs.RAST.CDS.3742 or ERR2221285.contigs.RAST.CDS.3466
   MetaNetX MNXR80380

60. glycerol-3-phosphate acyltransferase (C18:0) (G3PAT180), EC 2.3.1.15
   Glycerol 3-phosphate + Octadecanoyl-ACP (n-C18:0ACP) → 1-octadecanoyl-sn-glycerol 3-phosphate + acyl carrier protein  (cytoplasm)
   Genes: ERR2221285.contigs.RAST.CDS.3585 and ERR2221285.contigs.RAST.CDS.1616
   MetaNetX MNXR82926

61. 1-octadecanoyl-sn-glycerol 3-phosphate O-acyltransferase (n-C18:0) (AGPAT180), EC 2.3.1.51
   1-octadecanoyl-sn-glycerol 3-phosphate + Octadecanoyl-ACP (n-C18:0ACP) → acyl carrier protein + 1,2-dioctadecanoyl-sn-glycerol 3-phosphate  (cytoplasm)
   Genes: ERR2221285.contigs.RAST.CDS.2005 or ERR2221285.contigs.RAST.CDS.2685
   MetaNetX MNXR81586

62. Lysophospholipase L1 (2-acylglycerophosphotidate, n-C18:0) (LPLIPAL1A180), EC 3.1.1.5
   1-octadecanoyl-sn-glycerol 3-phosphate + H2O → Glycerol 3-phosphate + H+ + octadecanoate (n-C18:0)  (cytoplasm)
   Genes: ERR2221285.contigs.RAST.CDS.2871 or ERR2221285.contigs.RAST.CDS.3466 or ERR2221285.contigs.RAST.CDS.3742
   MetaNetX MNXR69336

63. glycerol-3-phosphate acyltransferase (C18:1) (G3PAT181), EC 2.3.1.15
   Glycerol 3-phosphate + cis-octadec-11-enoyl-[acyl-carrier protein] (n-C18:1) → 1-octadec-11-enoyl-sn-glycerol 3-phosphate + acyl carrier protein  (cytoplasm)
   Genes: ERR2221285.contigs.RAST.CDS.3585 and ERR2221285.contigs.RAST.CDS.1616
   MetaNetX MNXR82928

64. 1-octadec-7-enoyl-sn-glycerol 3-phosphate O-acyltransferase (n-C18:1) (AGPAT181), EC 2.3.1.51
   1-octadec-11-enoyl-sn-glycerol 3-phosphate + cis-octadec-11-enoyl-[acyl-carrier protein] (n-C18:1) → acyl carrier protein + 1,2-dioctadec-11-enoyl-sn-glycerol 3-phosphate  (cytoplasm)
   Genes: ERR2221285.contigs.RAST.CDS.2005 or ERR2221285.contigs.RAST.CDS.2685
   MetaNetX MNXR81588

65. CDP-diacylglycerol synthetase (n-C18:1) (DASYN181), EC 2.7.7.41
   CTP + H+ + 1,2-dioctadec-11-enoyl-sn-glycerol 3-phosphate → CDP-1,2-dioctadec-11-enoylglycerol + Diphosphate  (cytoplasm)
   Genes: ERR2221285.contigs.RAST.CDS.3482
   MetaNetX MNXR68654

66. Phosphatidylglycerol synthase (n-C18:1) (PGSA181), EC 2.7.8.5
   CDP-1,2-dioctadec-11-enoylglycerol + Glycerol 3-phosphate → CMP + H+ + Phosphatidylglycerophosphate (dioctadec-11-enoyl, n-C18:1)  (cytoplasm)
   Genes: ERR2221285.contigs.RAST.CDS.2260 or ERR2221285.contigs.RAST.CDS.4256 or ERR2221285.contigs.RAST.CDS.3617
   MetaNetX MNXR69699

67. Lysophospholipase L1 (2-acylglycerophosphotidate, n-C18:1) (LPLIPAL1A181), EC 3.1.1.5
   1-octadec-11-enoyl-sn-glycerol 3-phosphate + H2O → Glycerol 3-phosphate + H+ + octadecenoate (n-C18:1)  (cytoplasm)
   Genes: ERR2221285.contigs.RAST.CDS.2871 or ERR2221285.contigs.RAST.CDS.3742 or ERR2221285.contigs.RAST.CDS.3466
   MetaNetX MNXR69337

68. anteisopentadecanoyl-glycerol-3-phosphate O-acyltransferase (G3PATAI15), EC 2.3.1.15
   fa4coa,Anteiso-C15:0 CoA Anteisopentadecanoyl-CoA + Glycerol 3-phosphate + H+ → 1-anteisopentadecanoyl-sn-glycerol 3-phosphate (12-methyl-tetradecanoyl, anteiso-C15) + CoA  (cytoplasm)
   Genes: ERR2221285.contigs.RAST.CDS.3585 and ERR2221285.contigs.RAST.CDS.1616
   MetaNetX MNXR28666

69. anteisopentadecanoyl-1-acylglycerol-3-phosphate O-acyltransferase (ACOAAGPATAI15), EC 2.3.1.51
   1-anteisopentadecanoyl-sn-glycerol 3-phosphate (12-methyl-tetradecanoyl, anteiso-C15) + fa4coa,Anteiso-C15:0 CoA Anteisopentadecanoyl-CoA → CoA + H+ + 1,2-dianteisopentadecanoyl-sn-glycerol 3-phosphate (12-methyl-tetradecanoyl, anteiso-C15)  (cytoplasm)
   Genes: ERR2221285.contigs.RAST.CDS.2685 or ERR2221285.contigs.RAST.CDS.2005
   MetaNetX MNXR28675

70. anteisopentadecanoyl-phosphatidate cytidylyltransferase (DASYNAI15), EC 2.7.7.41
   CTP + H+ + 1,2-dianteisopentadecanoyl-sn-glycerol 3-phosphate (12-methyl-tetradecanoyl, anteiso-C15) → CDP-1,2-dianteisopentadecanoylglycerol (12-methyl-tetradecanoyl, anteiso-C15) + Diphosphate  (cytoplasm)
   Genes: ERR2221285.contigs.RAST.CDS.3482
   MetaNetX MNXR80505

71. anteisopentadecanoyl-CDPdiacylglycerolsn-glycerol-3-phosphate 3-phosphatidyltransferase (PGSAAI15), EC 2.7.8.5
   CDP-1,2-dianteisopentadecanoylglycerol (12-methyl-tetradecanoyl, anteiso-C15) + Glycerol 3-phosphate → CMP + H+ + Phosphatidylglycerophosphate (12-methyl-tetradecanoyl, anteiso-C15)  (cytoplasm)
   Genes: ERR2221285.contigs.RAST.CDS.4256 or ERR2221285.contigs.RAST.CDS.3617 or ERR2221285.contigs.RAST.CDS.2260
   MetaNetX MNXR28720

72. anteisoheptadecanoyl-glycerol-3-phosphate O-acyltransferase (G3PATAI17), EC 2.3.1.15
   fa12coa,Anteiso-C17:0 CoA Anteisoheptadecanoyl-CoA + Glycerol 3-phosphate → 1-anteisoheptadecanoyl-sn-glycerol 3-phosphate (14-methyl-hexadecanoyl, anteiso-C17) + CoA  (cytoplasm)
   Genes: ERR2221285.contigs.RAST.CDS.1616 and ERR2221285.contigs.RAST.CDS.3585
   MetaNetX MNXR28663

73. anteisoheptadecanoyl-1-acylglycerol-3-phosphate O-acyltransferase (ACOAAGPATAI17), EC 2.3.1.51
   1-anteisoheptadecanoyl-sn-glycerol 3-phosphate (14-methyl-hexadecanoyl, anteiso-C17) + fa12coa,Anteiso-C17:0 CoA Anteisoheptadecanoyl-CoA → CoA + 1,2-dianteisoheptadecanoyl-sn-glycerol 3-phosphate (14-methyl-hexadecanoyl, anteiso-C17)  (cytoplasm)
   Genes: ERR2221285.contigs.RAST.CDS.2005 or ERR2221285.contigs.RAST.CDS.2685
   MetaNetX MNXR28671

74. anteisoheptadecanoyl-phosphatidate cytidylyltransferase (DASYNAI17), EC 2.7.7.41
   CTP + H+ + 1,2-dianteisoheptadecanoyl-sn-glycerol 3-phosphate (14-methyl-hexadecanoyl, anteiso-C17) → CDP-1,2-dianteisoheptadecanoylglycerol (14-methyl-hexadecanoyl, anteiso-C17) + Diphosphate  (cytoplasm)
   Genes: ERR2221285.contigs.RAST.CDS.3482
   MetaNetX MNXR80502

75. anteisoheptadecanoyl-CDPdiacylglycerolsn-glycerol-3-phosphate 3-phosphatidyltransferase (PGSAAI17), EC 2.7.8.5
   CDP-1,2-dianteisoheptadecanoylglycerol (14-methyl-hexadecanoyl, anteiso-C17) + Glycerol 3-phosphate → CMP + H+ + Phosphatidylglycerophosphate (14-methyl-hexadecanoyl, anteiso-C17)  (cytoplasm)
   Genes: ERR2221285.contigs.RAST.CDS.2260 or ERR2221285.contigs.RAST.CDS.3617 or ERR2221285.contigs.RAST.CDS.4256
   MetaNetX MNXR28717